A KEGG organism pathway
Organism: Anaerobacillus isosaccharinicus (Prokaryotes > Bacteria > Bacilli > Anaerobacillus)
Derived from the reference map by orthology, which does not show that the pathway is active here.

Reactions
  L-Tyrosine => L-Tyrosyl-tRNA(Tyr). ATP + L-Tyrosine + tRNA(Tyr) <=> AMP + Diphosphate + L-Tyrosyl-tRNA(Tyr) (R02918, EC 6.1.1.1). Catalysed by tyrosyl-tRNA synthetase: tyrS (AWH56_014010), tyrS (AWH56_014045).
  L-Alanine => L-Alanyl-tRNA. ATP + L-Alanine + tRNA(Ala) <=> AMP + Diphosphate + L-Alanyl-tRNA (R03038, EC 6.1.1.7). Catalysed by alanyl-tRNA synthetase: alaS (AWH56_000885), AWH56_016620.
  L-Arginine => L-Arginyl-tRNA(Arg). ATP + L-Arginine + tRNA(Arg) <=> AMP + Diphosphate + L-Arginyl-tRNA(Arg) (R03646, EC 6.1.1.19). Catalysed by arginyl-tRNA synthetase: argS (AWH56_006505).
  L-Asparagine => L-Asparaginyl-tRNA(Asn). ATP + L-Asparagine + tRNA(Asn) <=> AMP + Diphosphate + L-Asparaginyl-tRNA(Asn) (R03648, EC 6.1.1.22). Catalysed by asparaginyl-tRNA synthetase: asnS (AWH56_024675).
  L-Asparaginyl-tRNA(Asn) => L-Aspartyl-tRNA(Asn). L-Asparaginyl-tRNA(Asn) + L-Glutamate + Orthophosphate + ADP <=> L-Aspartyl-tRNA(Asn) + L-Glutamine + ATP + H2O (R04212, EC 6.3.5.6). Catalysed by aspartyl-tRNA(Asn)/glutamyl-tRNA(Gln) amidotransferase subunit A: gatA (AWH56_010010), AWH56_018030; aspartyl-tRNA(Asn)/glutamyl-tRNA(Gln) amidotransferase subunit B: gatB (AWH56_010015); aspartyl-tRNA(Asn)/glutamyl-tRNA(Gln) amidotransferase subunit C: gatC (AWH56_010005).
  L-Cysteine => L-Cysteinyl-tRNA(Cys). ATP + L-Cysteine + tRNA(Cys) <=> AMP + Diphosphate + L-Cysteinyl-tRNA(Cys) (R03650, EC 6.1.1.16). Catalysed by cysteinyl-tRNA synthetase: cysS (AWH56_007895).
  L-Glutamate => L-Glutamyl-tRNA(Gln). ATP + L-Glutamate + tRNA(Gln) <=> AMP + Diphosphate + L-Glutamyl-tRNA(Gln) (R03651, EC 6.1.1.24). Catalysed by nondiscriminating glutamyl-tRNA synthetase: gltX (AWH56_007885).
  L-Glutamine => Glutaminyl-tRNA. ATP + L-Glutamine + tRNA(Gln) <=> AMP + Diphosphate + Glutaminyl-tRNA (R03652, EC 6.1.1.18). Catalysed by glutaminyl-tRNA synthetase: AWH56_006670, AWH56_022660.
  Glutaminyl-tRNA => L-Glutamyl-tRNA(Gln). Glutaminyl-tRNA + L-Glutamate + Orthophosphate + ADP <=> L-Glutamyl-tRNA(Gln) + L-Glutamine + ATP + H2O (R03905, EC 6.3.5.7). Catalysed by aspartyl-tRNA(Asn)/glutamyl-tRNA(Gln) amidotransferase subunit A: gatA, AWH56_018030; aspartyl-tRNA(Asn)/glutamyl-tRNA(Gln) amidotransferase subunit B: gatB; aspartyl-tRNA(Asn)/glutamyl-tRNA(Gln) amidotransferase subunit C: gatC.
  Glycine => Glycyl-tRNA(Gly). ATP + Glycine + tRNA(Gly) <=> AMP + Diphosphate + Glycyl-tRNA(Gly) (R03654, EC 6.1.1.14). Catalysed by glycyl-tRNA synthetase: AWH56_006645.
  L-Histidine => L-Histidyl-tRNA(His). ATP + L-Histidine + tRNA(His) <=> AMP + Diphosphate + L-Histidyl-tRNA(His) (R03655, EC 6.1.1.21). Catalysed by histidyl-tRNA synthetase: hisS (AWH56_000990).
  L-Isoleucine => L-Isoleucyl-tRNA(Ile). ATP + L-Isoleucine + tRNA(Ile) <=> AMP + Diphosphate + L-Isoleucyl-tRNA(Ile) (R03656, EC 6.1.1.5). Catalysed by isoleucyl-tRNA synthetase: ileS (AWH56_016895).
  L-Leucine => L-Leucyl-tRNA. ATP + L-Leucine + tRNA(Leu) <=> AMP + Diphosphate + L-Leucyl-tRNA (R03657, EC 6.1.1.4). Catalysed by leucyl-tRNA synthetase: leuS (AWH56_013545).
  L-Lysine => L-Lysyl-tRNA. ATP + L-Lysine + tRNA(Lys) <=> AMP + Diphosphate + L-Lysyl-tRNA (R03658, EC 6.1.1.6). Catalysed by lysyl-tRNA synthetase, class II: lysS (AWH56_007730).
  L-Methionine => L-Methionyl-tRNA. ATP + L-Methionine + tRNA(Met) <=> AMP + Diphosphate + L-Methionyl-tRNA (R03659, EC 6.1.1.10). Catalysed by methionyl-tRNA synthetase: metG (AWH56_007500).
  L-Methionyl-tRNA + 10-Formyltetrahydrofolate <=> Tetrahydrofolate + N-Formylmethionyl-tRNA (R03940, EC 2.1.2.9). Catalysed by methionyl-tRNA formyltransferase: fmt (AWH56_017025).
  L-Phenylalanine => L-Phenylalanyl-tRNA(Phe). ATP + L-Phenylalanine + tRNA(Phe) <=> AMP + Diphosphate + L-Phenylalanyl-tRNA(Phe) (R03660, EC 6.1.1.20). Catalysed by phenylalanyl-tRNA synthetase alpha chain: pheS (AWH56_014470); phenylalanyl-tRNA synthetase beta chain: pheT (AWH56_014475).
  L-Proline => L-Prolyl-tRNA(Pro). ATP + L-Proline + tRNA(Pro) <=> AMP + Diphosphate + L-Prolyl-tRNA(Pro) (R03661, EC 6.1.1.15). Catalysed by prolyl-tRNA synthetase: AWH56_017510.
  L-Serine => L-Seryl-tRNA(Ser). ATP + L-Serine + tRNA(Ser) <=> AMP + Diphosphate + L-Seryl-tRNA(Ser) (R03662, EC 6.1.1.11). Catalysed by seryl-tRNA synthetase: serS (AWH56_007220).
  L-Threonine => L-Threonyl-tRNA(Thr). ATP + L-Threonine + tRNA(Thr) <=> AMP + Diphosphate + L-Threonyl-tRNA(Thr) (R03663, EC 6.1.1.3). Catalysed by threonyl-tRNA synthetase: thrS (AWH56_014400).
  L-Tryptophan => L-Tryptophanyl-tRNA(Trp). ATP + L-Tryptophan + tRNA(Trp) <=> AMP + Diphosphate + L-Tryptophanyl-tRNA(Trp) (R03664, EC 6.1.1.2). Catalysed by tryptophanyl-tRNA synthetase: trpS (AWH56_015675).
  L-Valine => L-Valyl-tRNA(Val). ATP + L-Valine + tRNA(Val) <=> AMP + Diphosphate + L-Valyl-tRNA(Val) (R03665, EC 6.1.1.9). Catalysed by valyl-tRNA synthetase: AWH56_014810.
  L-Aspartate => L-Aspartyl-tRNA(Asp). tRNA(Asp) + L-Aspartate + ATP <=> L-Aspartyl-tRNA(Asp) + Diphosphate + AMP (R05577, EC 6.1.1.12). Catalysed by aspartyl-tRNA synthetase: aspS (AWH56_000985).
  L-Glutamate => L-Glutamyl-tRNA(Glu). tRNA(Glu) + L-Glutamate + ATP <=> L-Glutamyl-tRNA(Glu) + Diphosphate + AMP (R05578, EC 6.1.1.24). Catalysed by nondiscriminating glutamyl-tRNA synthetase: gltX.
  L-Serine => L-Seryl-tRNA(Sec). ATP + L-Serine + tRNA(Sec) <=> AMP + Diphosphate + L-Seryl-tRNA(Sec) (R08218, EC 6.1.1.11). Catalysed by seryl-tRNA synthetase: serS.
  L-Seryl-tRNA(Sec) => L-Selenocysteinyl-tRNA(Sec). L-Seryl-tRNA(Sec) + Selenophosphoric acid <=> L-Selenocysteinyl-tRNA(Sec) + Orthophosphate (R08219, EC 2.9.1.1). Catalysed by L-seryl-tRNA(Ser) seleniumtransferase: selA (AWH56_018995).

Other genes on the map
  AWH56_007745: tRNA-Ala [K14218]
  AWH56_007800: tRNA-Ala [K14218]
  AWH56_008315: tRNA-Ala [K14218]
  AWH56_009775: tRNA-Ala [K14218]
  AWH56_011130: tRNA-Ala [K14218]
  AWH56_012065: tRNA-Ala [K14218]
  AWH56_002180: tRNA-Arg [K14219]
  AWH56_007790: tRNA-Arg [K14219]
  AWH56_009550: tRNA-Arg [K14219]
  AWH56_011185: tRNA-Arg [K14219]
  AWH56_014660: tRNA-Arg [K14219]
  AWH56_025925: tRNA-Arg [K14219]
  AWH56_000155: tRNA-Asn [K14220]
  AWH56_003215: tRNA-Asn [K14220]
  AWH56_008265: tRNA-Asn [K14220]
  AWH56_009515: tRNA-Asn [K14220]
  AWH56_011205: tRNA-Asn [K14220]
  AWH56_002195: tRNA-Asp [K14221]
  AWH56_003190: tRNA-Asp [K14221]
  AWH56_006960: tRNA-Asp [K14221]
  AWH56_009535: tRNA-Asp [K14221]
  AWH56_011145: tRNA-Asp [K14221]
  AWH56_003150: tRNA-Cys [K14222]
  AWH56_011175: tRNA-Cys [K14222]
  AWH56_003160: tRNA-Gln [K14223]
  AWH56_008295: tRNA-Gln [K14223]
  AWH56_011165: tRNA-Gln [K14223]
  AWH56_026310: tRNA-Gln [K14223]
  AWH56_003205: tRNA-Glu [K14224]
  AWH56_006970: tRNA-Glu [K14224]
  AWH56_008275: tRNA-Glu [K14224]
  AWH56_009525: tRNA-Glu [K14224]
  AWH56_011215: tRNA-Glu [K14224]
  AWH56_003155: tRNA-Gly [K14225]
  AWH56_007780: tRNA-Gly [K14225]
  AWH56_008305: tRNA-Gly [K14225]
  AWH56_008310: tRNA-Gly [K14225]
  AWH56_009560: tRNA-Gly [K14225]
  AWH56_011170: tRNA-Gly [K14225]
  AWH56_011195: tRNA-Gly [K14225]
  AWH56_014655: tRNA-Gly [K14225]
  AWH56_003165: tRNA-His [K14226]
  AWH56_011160: tRNA-His [K14226]
  AWH56_007740: tRNA-Ile [K14227]
  AWH56_009565: tRNA-Ile [K14227]
  AWH56_009770: tRNA-Ile [K14227]
  AWH56_011200: tRNA-Ile [K14227]
  AWH56_002185: tRNA-Leu [K14228]
  AWH56_003140: tRNA-Leu [K14228]
  AWH56_003145: tRNA-Leu [K14228]
  AWH56_007775: tRNA-Leu [K14228]
  AWH56_007785: tRNA-Leu [K14228]
  AWH56_009540: tRNA-Leu [K14228]
  AWH56_009545: tRNA-Leu [K14228]
  AWH56_011180: tRNA-Leu [K14228]
  AWH56_011235: tRNA-Leu [K14228]
  AWH56_006975: tRNA-Lys [K14229]
  AWH56_007770: tRNA-Lys [K14229]
  AWH56_008300: tRNA-Lys [K14229]
  AWH56_011230: tRNA-Lys [K14229]
  AWH56_000145: tRNA-Ile [K14230]
  AWH56_000150: tRNA-Met [K14230]
  AWH56_003195: tRNA-Met [K14230]
  AWH56_006965: tRNA-Met [K14230]
  AWH56_009650: tRNA-Met [K14230]
  AWH56_011135: tRNA-Met [K14230]
  AWH56_002190: tRNA-Phe [K14231]
  AWH56_003185: tRNA-Phe [K14231]
  AWH56_006955: tRNA-Phe [K14231]
  AWH56_007795: tRNA-Pro [K14232]
  AWH56_009555: tRNA-Pro [K14232]
  AWH56_011190: tRNA-Pro [K14232]
  AWH56_000140: tRNA-Ser [K14233]
  AWH56_002200: tRNA-Ser [K14233]
  AWH56_003210: tRNA-Ser [K14233]
  AWH56_009520: tRNA-Ser [K14233]
  AWH56_011140: tRNA-Ser [K14233]
  AWH56_011210: tRNA-Ser [K14233]
  AWH56_003180: tRNA-Thr [K14234]
  AWH56_006950: tRNA-Thr [K14234]
  AWH56_007765: tRNA-Thr [K14234]
  AWH56_008270: tRNA-Thr [K14234]
  AWH56_008285: tRNA-Thr [K14234]
  AWH56_011225: tRNA-Thr [K14234]
  AWH56_003170: tRNA-Trp [K14235]
  AWH56_011155: tRNA-Trp [K14235]
  AWH56_003175: tRNA-Tyr [K14236]
  AWH56_008290: tRNA-Tyr [K14236]
  AWH56_011150: tRNA-Tyr [K14236]
  AWH56_003200: tRNA-Val [K14237]
  AWH56_007760: tRNA-Val [K14237]
  AWH56_008280: tRNA-Val [K14237]
  AWH56_009530: tRNA-Val [K14237]
  AWH56_011220: tRNA-Val [K14237]
  AWH56_016005: tRNA-Val [K14237]
  AWH56_018095: tRNA-Sec [K14238]
  AWH56_018955: tRNA-Sec [K14238]

This pathway is Aminoacyl-tRNA biosynthesis - Anaerobacillus isosaccharinicus.
KEGG pathway aia00970
Class: Genetic Information Processing > Translation
